Organism: Homo sapiens

Predicted complexes listed under this subunit:
- INSR, [this subunit], PTGFRN [hu.MAP]
- [this subunit], FIBIN, HPSE [hu.MAP3]
- INSR, [this subunit], HSD17B2 [hu.MAP3]
- [this subunit], MELK, FIBIN, HPSE [hu.MAP3]
- SELENOF, [this subunit], PON2, TCTN3, ST8SIA4 [hu.MAP3]
- SELENOF, HLA-DQB1, [this subunit], PON2, ST8SIA4 [hu.MAP3]
- INSR, [this subunit], HSD11B1, DNASE1L1, ADAMTS14, PLXND1 [hu.MAP3]

Subunit: IGF1R